8030 (GEMsforTrophicLevels): Pyrimidine metabolism
Organism: Salmo salar
77 reactions and 142 genes.

reaction | equation | compartment | EC | gene rule | PMID
HMR_4030 | ADP + CTP <-> ATP + CDP | mitochondria | 2.7.4.6 | nme4 or nme3 or ENSSSAG00000002496 or nme1 or nme2a or nme6 or LOC100136353 or ENSSSAG00000058069 or ENSSSAG00000081014 | 132087
HMR_4670 | ADP + dCTP <-> ATP + dCDP | cytosol | 2.7.4.6 | nme4 or nme3 or ENSSSAG00000002496 or nme1 or nme2a or nme6 or LOC100136353 or ENSSSAG00000058069 or ENSSSAG00000081014 | 11768308, 2546816, 2832402
HMR_4675 | ATP + dUDP -> ADP + dUTP | mitochondria | 2.7.4.6 | nme4 or nme3 or ENSSSAG00000002496 or nme1 or nme2a or nme6 or LOC100136353 or ENSSSAG00000058069 or ENSSSAG00000081014 | 132087
HMR_4643 | dUTP + H2O -> dUMP + H+ + PPi | mitochondria | 3.6.1.23, 3.6.1.19 | LOC106562484 or itpa | 8631816
HMR_6621 | dUTP + H2O + oxidized thioredoxin <-> thioredoxin + UTP | mitochondria | 1.17.4.1 | ((ENSSSAG00000045098 or ENSSSAG00000066704) and (LOC106567863 or rir1) and ENSSSAG00000042121) or ((LOC106567863 or rir1) and (ENSSSAG00000004233 or txnb or LOC106577817) and ENSSSAG00000042121) | 6997299, 8483833
Ribonucleoside-Diphosphate Reductase | thioredoxin + UTP <-> dUTP + H2O + oxidized thioredoxin | mitochondria | 1.17.4.1 | - | 6997299, 8483833
HMR_6615 | dADP + dTTP <-> dATP + dTDP | mitochondria | 2.7.4.6 | nme4 or nme3 or ENSSSAG00000002496 or nme1 or nme2a or nme6 or LOC100136353 or ENSSSAG00000058069 or ENSSSAG00000081014 | 3026468
HMR_6612 | dADP + dTDP <-> dATP + dTMP | mitochondria | 2.7.4.9 | ENSSSAG00000060559 or ENSSSAG00000072437 | 8024690
HMR_4484 | dTMP + H2O -> Pi + thymidine | mitochondria | 3.1.3.5, 3.1.3.35 | ENSSSAG00000002510 or ENSSSAG00000003815 or 5nt1a or LOC106565054 or LOC106581194 or ENSSSAG00000043924 or nt5c3a or LOC106610886 or ENSSSAG00000065069 or ENSSSAG00000066138 or ENSSSAG00000066217 or LOC106571277 or LOC106571658 or LOC106579167 or nt5e or ENSSSAG00000078879 | 14235544, 15262124, 15990964
DTMP Kinase in Mitochondria | ATP + dTMP -> ADP + dTDP | mitochondria | 2.7.4.12, 2.7.4.13, 2.7.4.9 | ENSSSAG00000060559 or ENSSSAG00000072437 | 17403938
HMR_6616 | dADP + dTTP <-> dATP + dTDP | nucleus | 2.7.4.6 | nme4 or nme3 or ENSSSAG00000002496 or nme1 or nme2a or nme6 or LOC100136353 or ENSSSAG00000058069 or ENSSSAG00000081014 | 3026468
HMR_6613 | dADP + dTDP <-> dATP + dTMP | nucleus | 2.7.4.9 | ENSSSAG00000060559 or ENSSSAG00000072437 | 8024690
HMR_3793 | 2-methyl-3-oxopropanoate + alanine <-> D-3-amino-isobutanoate + pyruvate | mitochondria | 2.6.1.40 | agxt2 | 5773299
HMR_3931 | H+ + NADPH + oxidized thioredoxin -> NADP+ + thioredoxin | cytosol | 1.8.1.9 | LOC106565239 or LOC106583642 or ENSSSAG00000069537 or ENSSSAG00000072453 or ENSSSAG00000081023 | 10462449, 11060283, 15110392
HMR_4034 | 2 ATP + glutamine + H2O + HCO3- -> 2 ADP + carbamoyl-phosphate + glutamate + 2 H+ + Pi | cytosol | 6.3.5.5 | cad or LOC106571444 | 2472341, 29209, 8089153
HMR_4050 | H+ + N-carbamoyl-L-aspartate + Pi <-> aspartate + carbamoyl-phosphate | cytosol | 2.1.3.2 | cad or LOC106571444 | 13319326, 29209
HMR_4036 | H+ + orotidine-5-phosphate -> CO2 + UMP | cytosol | 4.1.1.23 | LOC106581832 or pyr5 | 856170, 8631878, 9042911
HMR_3970 | H2O + UMP -> Pi + uridine | cytosol | 3.1.3.5 | ENSSSAG00000002510 or ENSSSAG00000003815 or 5nt1a or LOC106565054 or LOC106581194 or ENSSSAG00000043924 or nt5c3a or LOC106610886 or ENSSSAG00000065069 or ENSSSAG00000066138 or ENSSSAG00000066217 or LOC106571277 or LOC106571658 or LOC106579167 or nt5e or ENSSSAG00000078879 | -
HMR_3969 | ITP + uridine -> H+ + IDP + UMP | cytosol | 2.7.1.48 | uck2b or LOC106584056 or ENSSSAG00000039960 or LOC106560433 or ENSSSAG00000070623 | -
HMR_4579 | Pi + uridine <-> ribose-1-phosphate + uracil | cytosol | 2.4.2.3 | ENSSSAG00000008722 or ENSSSAG00000011084 or ENSSSAG00000032405 or ENSSSAG00000055041 or ENSSSAG00000075834 or upp2 | 8339277
HMR_4343 | PRPP + uracil -> PPi + UMP | cytosol | 2.4.2.9 | LOC106604078 or ENSSSAG00000052303 or uprt | -
HMR_4345 | 5,6-Dihydrouracil + NADP+ <-> H+ + NADPH + uracil | cytosol | 1.3.1.2 | ENSSSAG00000011632 or LOC106568897 or LOC106578501 | 15450176, 8429016
HMR_7744 | H2O + pseudouridine-5-phosphate <-> ribose-5-phosphate + uracil | cytosol | 4.2.1.70 | rpusd4 | -
HMR_5299 | ATP + uridine -> ADP + H+ + UMP | cytosol | 2.7.1.48 | uck2b or LOC106584056 or ENSSSAG00000039960 or LOC106560433 or uckl1b or ENSSSAG00000070623 or uckl1a | 11306702, 9923963
HMR_5352 | dUTP + uridine -> dUDP + H+ + UMP | cytosol | 2.7.1.48 | uck2b or LOC106584056 or ENSSSAG00000039960 or LOC106560433 or uckl1b or ENSSSAG00000070623 or uckl1a | 11306702, 11494055, 64250, 9923963
HMR_4673 | ADP + dUTP <-> ATP + dUDP | cytosol | 2.7.4.6 | nme4 or nme3 or ENSSSAG00000002496 or nme1 or nme2a or nme6 or LOC100136353 or ENSSSAG00000058069 or ENSSSAG00000081014 | 132087
HMR_4059 | H2O + UDP -> H+ + Pi + UMP | endoplasmic reticulum | 3.6.1.5, 3.6.1.6 | LOC106591143 or LOC106605417 or LOC106592979 or LOC106611031 or ENSSSAG00000008748 or LOC106577463 or cant1 or LOC106608092 or LOC106592522 or LOC106579923 or ENSSSAG00000042465 or ENSSSAG00000044774 or LOC106583547 or ENSSSAG00000057112 or enp6 or enp2 or LOC106576718 or LOC106571572 or LOC106565521 or ENSSSAG00000072431 or LOC106565347 | 10858452
HMR_4060 | H2O + UDP -> H+ + Pi + UMP | extracellular | 3.6.1.5, 3.6.1.6 | LOC106591143 or LOC106605417 or LOC106592979 or LOC106611031 or ENSSSAG00000008748 or LOC106577463 or cant1 or LOC106608092 or LOC106592522 or LOC106579923 or ENSSSAG00000042465 or ENSSSAG00000044774 or LOC106583547 or ENSSSAG00000057112 or enp6 or enp2 or LOC106576718 or LOC106571572 or LOC106565521 or ENSSSAG00000072431 or LOC106565347 | 10858452
HMR_4127 | H2O + UDP-glucose -> glucose-1-phosphate + 2 H+ + UMP | cytosol | 3.6.1.8, 3.6.1.9, 3.6.1.45 | nudt14 or LOC100380852 or LOC106607654 or enpp1 | 11579996, 11946484, 12429023, 12846830, 1315502, 2822037, 2848456, 3001038, 4403504, 7532398, 7860751, 8001561
HMR_4177 | CMP + H2O -> cytidine + Pi | cytosol | 3.1.3.5 | ENSSSAG00000002510 or ENSSSAG00000003815 or 5nt1a or LOC106565054 or LOC106581194 or ENSSSAG00000043924 or nt5c3a or LOC106610886 or ENSSSAG00000065069 or ENSSSAG00000066138 or ENSSSAG00000066217 or LOC106571277 or LOC106571658 or LOC106579167 or nt5e or ENSSSAG00000078879 | 7479738
HMR_4182 | cytidine + GTP -> CMP + GDP + H+ | cytosol | 2.7.1.- | LOC106606261 or ENSSSAG00000040929 or ENSSSAG00000054227 or LOC106584281 or nol9 or fggy | -
HMR_4580 | cytidine + H2O -> NH3 + uridine | cytosol | 3.5.4.5 | aicda or ENSSSAG00000040745 or ENSSSAG00000051321 or cdd or ENSSSAG00000073503 or ENSSSAG00000074049 | 17066440, 17560270, 17640070, 17672864, 18306229
HMR_4676 | cytidine + dUTP -> CMP + dUDP + H+ | cytosol | 2.7.1.48 | uck2b or LOC106584056 or ENSSSAG00000039960 or LOC106560433 or uckl1b or ENSSSAG00000070623 or uckl1a | 11306702, 9923963
HMR_4179 | CMP + H2O -> cytidine + Pi | extracellular | 3.1.3.5 | ENSSSAG00000002510 or ENSSSAG00000003815 or 5nt1a or LOC106565054 or LOC106581194 or ENSSSAG00000043924 or nt5c3a or LOC106610886 or ENSSSAG00000065069 or ENSSSAG00000066138 or ENSSSAG00000066217 or LOC106571277 or LOC106571658 or LOC106579167 or nt5e or ENSSSAG00000078879 | 7479738
HMR_4192 | CTP + H2O -> CDP + H+ + Pi | extracellular | 3.6.1.5 | LOC106605417 or LOC106577463 or LOC106592522 or LOC106579923 or LOC106583547 or LOC106565347 | 15652174, 16752921, 17095758
HMR_4183 | CDP + H2O -> CMP + H+ + Pi | extracellular | 3.6.1.5 | LOC106605417 or LOC106577463 or LOC106592522 or LOC106579923 or LOC106583547 or LOC106565347 | 15652174, 16752921, 17095758
HMR_4210 | H+ + PEP + UDP -> pyruvate + UTP | cytosol | 2.7.1.40 | LOC106573729 or kpyk or LOC106574626 or ENSSSAG00000040224 or ENSSSAG00000046780 or pk or LOC106587214 | 1009117, 7154942
HMR_6627 | dTDP + H+ + PEP <-> dTTP + pyruvate | cytosol | 2.7.1.40 | LOC106573729 or kpyk or LOC106574626 or ENSSSAG00000040224 or ENSSSAG00000046780 or pk or LOC106587214 | 8967971, 10585400
HMR_6614 | dADP + dTTP <-> dATP + dTDP | cytosol | 2.7.4.6 | nme4 or nme3 or ENSSSAG00000002496 or nme1 or nme2a or nme6 or LOC100136353 or ENSSSAG00000058069 or ENSSSAG00000081014 | 3026468
HMR_4635 | ADP + dTTP <-> ATP + dTDP | cytosol | 2.7.4.6 | nme4 or nme3 or ENSSSAG00000002496 or nme1 or nme2a or nme6 or LOC100136353 or ENSSSAG00000058069 or ENSSSAG00000081014 | 132087
HMR_4637 | ADP + dTDP <-> ATP + dTMP | cytosol | 2.7.4.12, 2.7.4.9 | ENSSSAG00000060559 or ENSSSAG00000072437 | 8845311
HMR_4056 | dTMP + H2O -> Pi + thymidine | cytosol | 3.1.3.5, 3.1.3.35 | ENSSSAG00000002510 or ENSSSAG00000003815 or 5nt1a or LOC106565054 or LOC106581194 or ENSSSAG00000043924 or nt5c3a or LOC106610886 or ENSSSAG00000065069 or ENSSSAG00000066138 or ENSSSAG00000066217 or LOC106571277 or LOC106571658 or LOC106579167 or nt5e or ENSSSAG00000078879 | 14235544, 15262124, 15990964
HMR_4485 | 2-deoxy-D-ribose-1-phosphate + thymine <-> Pi + thymidine | cytosol | 2.4.2.1, 2.4.2.4 | LOC106608992 or LOC106569594 or ENSSSAG00000043142 or LOC106565393 or ENSSSAG00000052880 or pnp4b or ENSSSAG00000058288 or LOC106583311 | 15262124, 15990964
HMR_4644 | 5,10-methylene-THF + dUMP <-> dihydrofolate + dTMP | cytosol | 2.1.1.45 | ENSSSAG00000070708 or tyms | 15375535, 15992031, 34155, 3567221, 8621617
HMR_4006 | ADP + UTP <-> ATP + UDP | cytosol | 2.7.4.6 | nme4 or nme3 or ENSSSAG00000002496 or nme1 or nme2a or nme6 or LOC100136353 or ENSSSAG00000058069 or ENSSSAG00000081014 | 132087
HMR_4032 | ATP + NH3 + UTP -> ADP + CTP + H+ + Pi | cytosol | 6.3.4.2 | LOC106588651 or LOC106570266 or ENSSSAG00000063739 or ctps1b | 10064135, 7695960, 8365402, 932036
HMR_4028 | ADP + CTP <-> ATP + CDP | cytosol | 2.7.4.6 | nme4 or nme3 or ENSSSAG00000002496 or nme1 or nme2a or nme6 or LOC100136353 or ENSSSAG00000058069 or ENSSSAG00000081014 | 132087
HMR_4194 | ATP + glutamine + H2O + UTP -> ADP + CTP + glutamate + 2 H+ + Pi | cytosol | 6.3.4.2 | LOC106588651 or LOC106570266 or ENSSSAG00000063739 or ctps1b | 16820675, 932036
HMR_4211 | H2O + UTP -> H+ + PPi + UMP | extracellular | 3.6.1.19 | itpa | 15652174, 16752921, 17095758
HMR_4346 | 5,6-Dihydrouracil + H2O -> 3-ureidopropionate + H+ | cytosol | 3.5.2.2 | LOC106565238 or LOC106563220 or ENSSSAG00000051843 or LOC100195364 or LOC106579880 or dpys or dpysl2a | 2827580
HMR_4470 | H+ + NADH + thymine -> dihydrothymine + NAD+ | cytosol | 1.3.1.2 | ENSSSAG00000011632 or LOC106568897 or LOC106578501 | 1260500, 8615641
HMR_4736 | dihydrothymine + H2O -> 3-ureidoisobutyrate + H+ | cytosol | 3.5.2.2 | ENSSSAG00000051843 or dpys | 17065093
HMR_4819 | 3-ureidoisobutyrate + H+ + H2O -> CO2 + D-3-amino-isobutanoate + NH3 | cytosol | 3.5.1.6 | ENSSSAG00000069472 or upb1 | 10542323, 3678231
Beta-Ureidopropionase (D-3-Amino-Isobutanoate Forming) | 3-ureidoisobutyrate + 2 H+ + H2O -> CO2 + D-3-amino-isobutanoate + NH4+ | cytosol | 3.5.1.6 | ENSSSAG00000069472 or upb1 | 11508704, 5773299
HMR_4471 | H+ + NADH + thymine -> dihydrothymine + NAD+ | mitochondria | 1.3.1.2 | ENSSSAG00000011632 or LOC106568897 or LOC106578501 | 1260500, 8615641
HMR_4472 | H+ + NADPH + thymine -> dihydrothymine + NADP+ | cytosol | 1.3.1.2 | ENSSSAG00000011632 or LOC106568897 or LOC106578501 | 15450176
HMR_4577 | orotidine-5-phosphate + PPi <-> orotate + PRPP | cytosol | 2.4.2.10 | LOC106581832 or pyr5 | 6338005
HMR_4575 | (S)-dihydroorotate [cytosol] + ubiquinone [mitochondria] <-> orotate [cytosol] + ubiquinol [mitochondria] | several | 1.3.5.2, 1.3.1.14 | LOC106587250 | 184741, 199900, 216313, 2540819, 3733756, 6186531, 7196415, 8925840, 9179295
HMR_4608 | (S)-dihydroorotate + H2O <-> H+ + N-carbamoyl-L-aspartate | cytosol | 3.5.2.3 | cad or LOC106571444 | 2903106, 4831620
HMR_4672 | dCTP + H2O -> dUTP + NH3 | cytosol | 3.5.4.13 | - | -
DUTP Diphosphatase | dUTP + H2O -> dUMP + H+ + PPi | cytosol | 3.6.1.-, 3.6.1.23, 3.6.1.9 | - | -
HMR_4642 | dUMP + H2O -> deoxyuridine + Pi | cytosol | 3.1.3.- | ENSSSAG00000066217 or ENSSSAG00000078879 | -
HMR_6623 | deoxyuridine + dGTP -> dGDP + dUMP + H+ | cytosol | 2.7.1.21 | ENSSSAG00000000462 or tk1 or ENSSSAG00000008712 | 11812127
HMR_5415 | dADP + H2O + mitooxidized thioredoxin -> ADP + mitothioredoxin | mitochondria | 1.17.4.1 | ((ENSSSAG00000045098 or ENSSSAG00000066704) and (LOC106567863 or rir1) and ENSSSAG00000042121) or ((LOC106567863 or rir1) and (ENSSSAG00000004233 or txnb or LOC106577817) and ENSSSAG00000042121) | 5553404, 5671058
HMR_5417 | H+ + mitooxidized thioredoxin + NADPH -> mitothioredoxin + NADP+ | mitochondria | 1.8.1.9 | LOC106565239 or LOC106583642 or ENSSSAG00000069537 or ENSSSAG00000072453 or ENSSSAG00000081023 | 5553404, 5671058
HMR_6622 | thioredoxin + UTP -> dUTP + H2O + oxidized thioredoxin | nucleus | 1.17.4.1 | ((ENSSSAG00000045098 or ENSSSAG00000066704) and (LOC106567863 or rir1) and ENSSSAG00000042121) or ((LOC106567863 or rir1) and (ENSSSAG00000004233 or txnb or LOC106577817) and ENSSSAG00000042121) | 6997299, 8483833
HMR_6624 | deoxyuridine + dGTP -> dGDP + dUMP + H+ | mitochondria | 2.7.1.21 | LOC106587284 or ENSSSAG00000062947 | 11812127
HMR_5416 | dGDP + H2O + mitooxidized thioredoxin -> GDP + mitothioredoxin | mitochondria | 1.17.4.1 | ((ENSSSAG00000045098 or ENSSSAG00000066704) and (LOC106567863 or rir1) and ENSSSAG00000042121) or ((LOC106567863 or rir1) and (ENSSSAG00000004233 or txnb or LOC106577817) and ENSSSAG00000042121) | 5553404, 5671058
HMR_8072 | 2-deoxy-D-ribose-1-phosphate + H2O -> deoxyribose + Pi | cytosol | - | - | -
HMR_8637 | cytosine + H2O -> NH3 + uracil | cytosol | - | - | -
2-Deoxyguanosine 5-Triphosphate Pyrophosphohydrolase | H2O + dGTP <-> H+ + PPi + dGMP | extracellular | 3.6.1.19 | itpa | 15652174, 16752921, 17095758
DTTP Nucleotidohydrolase | H2O + dTTP <-> H+ + Pi + dTDP | extracellular | 3.6.1.39 | LOC106605417 or LOC106577463 or LOC106592522 or LOC106579923 or LOC106583547 or LOC106565347 | 1320895, 6097526, 6297538
DTDP Diphosphohydrolase | H2O + dTDP <-> H+ + Pi + dTMP | extracellular | 3.6.1.5 | LOC106605417 or LOC106577463 or LOC106592522 or LOC106579923 or LOC106583547 or LOC106565347 | 15652174, 16752921, 17095758
ATP:pseudouridine 5'-phosphotransferase | ATP + Pseudouridine <-> ADP + pseudouridine-5-phosphate | cytosol | 2.7.1.83 | - | -
HMR_4510 | dCMP + H2O -> deoxycytidine + Pi | cytosol | 3.1.3.5 | ENSSSAG00000002510 or ENSSSAG00000003815 or 5nt1a or LOC106565054 or LOC106581194 or ENSSSAG00000043924 or nt5c3a or LOC106610886 or ENSSSAG00000065069 or ENSSSAG00000066138 or ENSSSAG00000066217 or LOC106571277 or LOC106571658 or LOC106579167 or nt5e or ENSSSAG00000078879 | 11690631, 17405878, 6284244, 7999131
HMR_4513 | ATP + deoxycytidine -> ADP + dCMP + H+ | cytosol | 2.7.1.74 | dck or ENSSSAG00000068041 | 12036920, 1657002, 213049, 8399394, 9342341, 9593124
HMR_4514 | deoxycytidine + H2O -> deoxyuridine + NH3 | cytosol | 3.5.4.14 | aicda or ENSSSAG00000040745 or ENSSSAG00000051321 or cdd or ENSSSAG00000073503 or ENSSSAG00000074049 | -